A KEGG organism pathway
Organism: Athene cunicularia (burrowing owl) (Eukaryotes > Animals > Birds > Strigiformes)
Projected from a reference pathway through KEGG orthologs, so not all of it need apply to this organism.
Only part of this genome's gene assignments is listed here.

[Reaction sequence 1 (genes listed for only part of it)]
1) Acetyl-CoA <=> Acetoacetyl-CoA. 2 Acetyl-CoA <=> CoA + Acetoacetyl-CoA (R00238, EC 2.3.1.9). Catalysed by acetyl-CoA C-acetyltransferase: ACAT2 (113478123), ACAT1 (113491466).
2) Acetoacetyl-CoA + Acetyl-CoA => (S)-3-Hydroxy-3-methylglutaryl-CoA. (S)-3-Hydroxy-3-methylglutaryl-CoA + CoA <=> Acetyl-CoA + H2O + Acetoacetyl-CoA (R01978, EC 2.3.3.10). Catalysed by hydroxymethylglutaryl-CoA synthase: HMGCS2 (113483008), HMGCS1 (113489563).
3) (S)-3-Hydroxy-3-methylglutaryl-CoA => (R)-Mevalonate. (R)-Mevalonate + CoA + 2 NADP+ <=> (S)-3-Hydroxy-3-methylglutaryl-CoA + 2 NADPH + 2 H+ (R02082, EC 1.1.1.34). Catalysed by hydroxymethylglutaryl-CoA reductase (NADPH): HMGCR (113490251).
4) (R)-Mevalonate => (R)-5-Phosphomevalonate. ATP + (R)-Mevalonate <=> ADP + (R)-5-Phosphomevalonate (R02245, EC 2.7.1.36). Catalysed by mevalonate kinase: MVK (113486254).
5) (R)-5-Phosphomevalonate => (R)-5-Diphosphomevalonate. Reaction R03245.
6) (R)-5-Diphosphomevalonate => Isopentenyl diphosphate. Reaction R01121.
7) Isopentenyl diphosphate <=> Dimethylallyl diphosphate (R01123, EC 5.3.3.2). Catalysed by isopentenyl-diphosphate Delta-isomerase: 113476475.

[Reaction sequence 2]
1) Dimethylallyl diphosphate + Isopentenyl diphosphate => Geranyl diphosphate. Dimethylallyl diphosphate + Isopentenyl diphosphate <=> Diphosphate + Geranyl diphosphate (R01658, EC 2.5.1.1). Catalysed by geranylgeranyl diphosphate synthase, type III: GGPS1 (113478236).
2) Geranyl diphosphate + Isopentenyl diphosphate => trans,trans-Farnesyl diphosphate. Geranyl diphosphate + Isopentenyl diphosphate <=> Diphosphate + trans,trans-Farnesyl diphosphate (R02003, EC 2.5.1.10). Catalysed by geranylgeranyl diphosphate synthase, type III: GGPS1.
3) trans,trans-Farnesyl diphosphate + Isopentenyl diphosphate => Geranylgeranyl diphosphate. trans,trans-Farnesyl diphosphate + Isopentenyl diphosphate <=> Diphosphate + Geranylgeranyl diphosphate (R02061, EC 2.5.1.29). Catalysed by geranylgeranyl diphosphate synthase, type III: GGPS1.

[Further reactions]
  trans,trans-Farnesyl diphosphate => ditrans,polycis-Polyprenyl diphosphate. trans,trans-Farnesyl diphosphate + n Isopentenyl diphosphate <=> ditrans,polycis-Polyprenyl diphosphate + n Diphosphate (R05556, EC 2.5.1.87). Catalysed by ditrans,polycis-polyprenyl diphosphate synthase: DHDDS (113488396); dehydrodolichyl diphosphate syntase complex subunit NUS1: NUS1 (113477847).
  trans,trans-Farnesyl diphosphate => all-trans-Decaprenyl diphosphate. trans,trans-Farnesyl diphosphate + 7 Isopentenyl diphosphate <=> all-trans-Decaprenyl diphosphate + 7 Diphosphate (R09249, EC 2.5.1.91). Catalysed by decaprenyl-diphosphate synthase subunit 1: PDSS1 (113476462); decaprenyl-diphosphate synthase subunit 2: PDSS2 (113478561).
  trans,trans-Farnesyl diphosphate => S-Farnesyl protein. trans,trans-Farnesyl diphosphate + Protein-cysteine <=> S-Farnesyl protein + Diphosphate (R09844, EC 2.5.1.58). Catalysed by protein farnesyltransferase subunit beta: 113481054; protein farnesyltransferase/geranylgeranyltransferase type-1 subunit alpha: FNTA (113490035).
  S-Farnesyl protein => Protein C-terminal S-farnesyl-L-cysteine. S-Farnesyl protein + H2O <=> Protein C-terminal S-farnesyl-L-cysteine + Peptide (R09845, EC 3.4.24.84). Catalysed by STE24 endopeptidase: ZMPSTE24 (113488270).
  Protein C-terminal S-farnesyl-L-cysteine => Protein C-terminal S-farnesyl-L-cysteine methyl ester. S-Adenosyl-L-methionine + Protein C-terminal S-farnesyl-L-cysteine <=> S-Adenosyl-L-homocysteine + Protein C-terminal S-farnesyl-L-cysteine methyl ester (R04496, EC 2.1.1.100). Catalysed by protein-S-isoprenylcysteine O-methyltransferase: ICMT (113487801).
  Farnesylcysteine => 2-trans,6-trans-Farnesal. Farnesylcysteine + Oxygen + H2O <=> 2-trans,6-trans-Farnesal + L-Cysteine + Hydrogen peroxide (R09562, EC 1.8.3.5, 1.8.3.6). Catalysed by prenylcysteine oxidase / farnesylcysteine lyase: PCYOX1 (113488068).

This pathway is Terpenoid backbone biosynthesis - Athene cunicularia (burrowing owl).
KEGG pathway acun00900
Class: Metabolism > Metabolism of terpenoids and polyketides
